Propanoate metabolism in Mycoplasma haemofelis Ohio2
Subsystem of KBase model GCF_000186985.1, a genome-scale metabolic model of Mycoplasma haemofelis Ohio2. It holds 3 reactions.
The model file names no subsystems; reactions are grouped by the subsystem or pathway that their identifiers have in BiGG, VMH, KEGG or MetaCyc, so a group may be only a fragment of its pathway.

- Formate + Propionyl-CoA -> CoA + 2-Oxobutyrate in the cytosol. propanoyl-CoA:formate C-propanoyltransferase (EC 2.3.1.-, 2.3.1.54), no gene assigned.
- NADH + H+ + L-Lactaldehyde -> NAD + 1,2-Propanediol in the cytosol. Propane-1,2-diol:NAD+ oxidoreductase (EC 1.1.1.77), no gene assigned.
- 1,2-Propanediol -> H2O + Propanal in the cytosol. Propane-1,2-diol hydro-lyase (EC 4.2.1.28), no gene assigned.